A KEGG organism pathway
Organism: Arsenicicoccus sp. oral taxon 190 (Prokaryotes > Bacteria > Actinomycetota > Arsenicicoccus)
Projected from a reference pathway through KEGG orthologs, so not all of it need apply to this organism.

Reaction sequence 1 (genes listed for only part of it)
(1) Geranylgeranyl diphosphate => Prephytoene diphosphate. 2 Geranylgeranyl diphosphate <=> Diphosphate + Prephytoene diphosphate (R02065, EC 2.5.1.32). Catalysed by 15-cis-phytoene synthase: ADJ73_01535.
(2) Prephytoene diphosphate => 15-cis-Phytoene. Prephytoene diphosphate <=> Diphosphate + 15-cis-Phytoene (R04218, EC 2.5.1.32). Catalysed by 15-cis-phytoene synthase: ADJ73_01535.
(3) 15-cis-Phytoene => 15,9'-dicis-Phytofluene. Reaction R09653. No gene is listed for this step.
(4) 15,9'-dicis-Phytofluene => 9,15,9'-tricis-zeta-Carotene. Reaction R09654. No gene is listed for this step.
(5) 9,15,9'-tricis-zeta-Carotene => 9,9'-dicis-zeta-Carotene. Reaction R09655. No gene is listed for this step.
(6) 9,9'-dicis-zeta-Carotene => 7,9,9'-tricis-Neurosporene. Reaction R09656. No gene is listed for this step.
(7) 7,9,9'-tricis-Neurosporene => 7,9,7',9'-tetracis-Lycopene. Reaction R09658. No gene is listed for this step.
(8) 7,9,7',9'-tetracis-Lycopene => Lycopene. Reaction R07512. No gene is listed for this step.
(9) From the product of step 2: 15-cis-Phytoene => all-trans-Phytofluene. 15-cis-Phytoene + Acceptor <=> all-trans-Phytofluene + Reduced acceptor (R09692, EC 1.3.99.28, 1.3.99.29, 1.3.99.31). Catalysed by phytoene desaturase: ADJ73_01540.
(10) all-trans-Phytofluene => all-trans-zeta-Carotene. all-trans-Phytofluene + Acceptor <=> all-trans-zeta-Carotene + Reduced acceptor (R04787, EC 1.3.99.28, 1.3.99.29, 1.3.99.31). Catalysed by phytoene desaturase: ADJ73_01540.
(11) all-trans-zeta-Carotene => all-trans-Neurosporene. all-trans-zeta-Carotene + Reduced acceptor + Oxygen <=> all-trans-Neurosporene + 2 H2O + Acceptor (R04798, EC 1.3.99.26, 1.3.99.28, 1.3.99.31). Catalysed by phytoene desaturase: ADJ73_01540.
(12) all-trans-Neurosporene => Lycopene. all-trans-Neurosporene + Reduced acceptor + Oxygen <=> Lycopene + Acceptor + 2 H2O (R04800, EC 1.3.99.26, 1.3.99.31). Catalysed by phytoene desaturase: ADJ73_01540.

Further reactions
Prephytoene diphosphate => 15-cis-Phytoene. Prephytoene diphosphate <=> all-trans-Phytoene + Diphosphate (R07270, EC 2.5.1.32). Catalysed by 15-cis-phytoene synthase: ADJ73_01535.
gamma-Carotene => Chlorobactene. gamma-Carotene + 2 Acceptor <=> Chlorobactene + 2 Reduced acceptor (R07541, EC 1.3.99.39). Catalysed by carotenoid phi-ring synthase / carotenoid chi-ring synthase: ADJ73_03980.
beta-Carotene => beta-Isorenieratene. beta-Carotene + 2 Acceptor <=> beta-Isorenieratene + 2 Reduced acceptor (R07857, EC 1.3.99.39). Catalysed by carotenoid phi-ring synthase / carotenoid chi-ring synthase: ADJ73_03980.
beta-Isorenieratene => Isorenieratene. beta-Isorenieratene + 2 Acceptor <=> Isorenieratene + 2 Reduced acceptor (R07858, EC 1.3.99.39). Catalysed by carotenoid phi-ring synthase / carotenoid chi-ring synthase: ADJ73_03980.

This pathway is Carotenoid biosynthesis - Arsenicicoccus sp. oral taxon 190.
KEGG pathway ars00906
Class: Metabolism > Metabolism of terpenoids and polyketides

Modules complete in this genome
Lycopene biosynthesis, geranylgeranyl-PP => lycopene (M00097)
